A KEGG organism pathway
Organism: Tetrahymena thermophila (Eukaryotes > Protists > Alveolates > Ciliates)
Projected from a reference pathway through KEGG orthologs, so not all of it need apply to this organism.

Reaction sequence 1 (genes listed for only part of it):
1. Propanoyl-CoA <=> Propenoyl-CoA. Propanoyl-CoA + Oxygen <=> Propenoyl-CoA + Hydrogen peroxide (R12356, EC 1.3.3.6). Catalysed by acyl-CoA oxidase: TTHERM_00070980, TTHERM_00079730, TTHERM_00188450, TTHERM_00194570, TTHERM_00242260, TTHERM_00313080, TTHERM_00348060, TTHERM_00370760, TTHERM_00463290, TTHERM_00586710, TTHERM_00773160.
2. Propenoyl-CoA <=> 3-Hydroxypropionyl-CoA. 3-Hydroxypropionyl-CoA <=> Propenoyl-CoA + H2O (R03045, EC 4.2.1.17). Catalysed by enoyl-CoA hydratase: TTHERM_00055990.
3. 3-Hydroxypropionyl-CoA <=> 3-Hydroxypropanoate. 3-Hydroxypropanoate + CoA <=> 3-Hydroxypropionyl-CoA + H2O (R03158, EC 3.1.2.4). Catalysed by 3-hydroxyisobutyryl-CoA hydrolase: TTHERM_00214740, TTHERM_00237260.
4. 3-Hydroxypropanoate <=> 3-Oxopropanoate. Reaction R01608. No gene is listed for this step.
5. 3-Oxopropanoate => Acetyl-CoA. 3-Oxopropanoate + CoA + NAD+ <=> Acetyl-CoA + CO2 + NADH + H+ (R00705, EC 1.2.1.18, 1.2.1.27). Catalysed by malonate-semialdehyde dehydrogenase (acetylating) / methylmalonate-semialdehyde dehydrogenase: TTHERM_00299840. Alternatively: 3-Oxopropanoate + CoA + NADP+ <=> Acetyl-CoA + CO2 + NADPH + H+ (R00706, EC 1.2.1.18). Catalysed by malonate-semialdehyde dehydrogenase (acetylating) / methylmalonate-semialdehyde dehydrogenase: TTHERM_00299840.

Further reactions:
* 5,6-Dihydrouracil <=> Uracil. 5,6-Dihydrouracil + NADP+ <=> Uracil + NADPH + H+ (R00978, EC 1.3.1.2). Catalysed by dihydropyrimidine dehydrogenase (NADP+): TTHERM_01250100.
* 3-Aminopropanal => beta-Alanine. 3-Aminopropanal + NAD+ + H2O <=> beta-Alanine + NADH + H+ (R00904, EC 1.2.1.3). Catalysed by aldehyde dehydrogenase (NAD+): TTHERM_00405530, TTHERM_00530250, TTHERM_00729250; aldehyde dehydrogenase family 7 member A1: TTHERM_00678220.
* 4-Aminobutyraldehyde => 4-Aminobutanoate. 4-Aminobutyraldehyde + NAD+ + H2O <=> 4-Aminobutanoate + NADH + H+ (R02549, EC 1.2.1.3). Catalysed by aldehyde dehydrogenase (NAD+): TTHERM_00405530, TTHERM_00530250, TTHERM_00729250; aldehyde dehydrogenase family 7 member A1: TTHERM_00678220.

This pathway is beta-Alanine metabolism - Tetrahymena thermophila.
KEGG pathway tet00410
Class: Metabolism > Metabolism of other amino acids
